Organism: Sousa chinensis. Proteins placed by automatic annotation (unreviewed entries).

Sub-pathway: glutathione from L-cysteine and L-glutamate
Step 1 of 2: glutamate--cysteine ligase (EC 6.3.2.2). Genes: DBR06_SOUSAS1810034 (A0A484H2I8)
  L-cysteine + L-glutamate + ATP = gamma-L-glutamyl-L-cysteine + ADP + phosphate + H(+) [RHEA:13285]

Not placed at a step:
Other members. Genes: DBR06_SOUSAS42010011 (A0A484GVS8)

Pathway: glutathione biosynthesis (sulfur metabolism) in Sousa chinensis.
